Protoheme biosynthesis in Corynebacterium hiratae

Class: Porphyrin-containing compound metabolism. Proteins placed by automatic annotation (unreviewed entries).

Member: coproporphyrinogen III oxidase (coproporphyrin-forming) (EC 1.3.3.15). Genes: FNY97_09810 (A0A553FSW8)
  coproporphyrinogen III + 3 O2 = coproporphyrin III + 3 H2O2 [RHEA:43436]
